N(7)-methylguanine-tRNA biosynthesis in Pygocentrus nattereri

Class: tRNA modification. Proteins placed by automatic annotation (unreviewed entries).

Member: tRNA (guanine(46)-N(7))-methyltransferase (EC 2.1.1.33). Genes: METTL1 (A0A3B4DJ31)
  guanosine(46) in tRNA + S-adenosyl-L-methionine = N(7)-methylguanosine(46) in tRNA + S-adenosyl-L-homocysteine [RHEA:42708]
Other members. Genes: WDR4 (A0A3B4E1K5)
